# maker-scaffold17743-snap-gene-0.3 targets (part 3 of 5)

Organism: Castanea mollissima
Source: PlantRegMap

Genes with the motif in their promoter, continued:
g49753, g49761, g49766, g4977, g49782, g49787, g49856, g49864, g49877, g4988, g49894, g4991, g49914, g49915, g4994, g4995, g49956, g49968, g49990, g49997, g50007, g50027, g50032, g50034, g50035,
g50045, g50060, g50061, g5007, g50107, g50109, g50112, g50141, g50172, g50222, g50265, g50299, g50300, g50326, g50350, g50370, g5038, g50392, g50414, g50434, g50490, g50509, g5056, g50563, g5058,
g50588, g50589, g50599, g50614, g50627, g50637, g50654, g50660, g50693, g50696, g50715, g50716, g50721, g50723, g50729, g50739, g50751, g50773, g50775, g50780, g50782, g50783, g50788, g50823, g50827,
g50867, g50879, g50895, g5092, g50932, g50943, g5095, g50950, g50957, g50962, g50970, g50978, g50990, g51008, g5101, g51016, g5104, g51054, g5107, g51071, g511, g51104, g51105, g51106, g51133,
g51142, g51144, g51146, g51155, g51158, g51217, g51247, g51251, g51281, g51323, g51351, g51366, g51385, g51434, g51442, g51451, g51462, g51473, g51532, g51562, g51573, g51594, g51605, g51611, g51626,
g51643, g51697, g51698, g51720, g5174, g51754, g51782, g51819, g51820, g51822, g51863, g51891, g51905, g51935, g51999, g52005, g52039, g52044, g52046, g52070, g52110, g52145, g52168, g52203, g52216,
g52231, g52238, g52288, g52291, g52295, g52302, g52308, g52330, g52331, g52334, g52336, g52352, g52356, g52391, g5241, g52420, g52444, g52467, g52496, g52506, g52507, g52517, g52548, g52562, g52575,
g52587, g52593, g52594, g52599, g526, g52600, g52613, g52619, g52624, g52630, g52638, g52646, g52673, g52678, g52723, g52744, g5281, g52816, g5283, g52833, g52904, g52916, g52932, g52955, g52962,
g52987, g53010, g53012, g53022, g53046, g53059, g53105, g5312, g53131, g53135, g5314, g53144, g53147, g53155, g53162, g53166, g53178, g53185, g53201, g53209, g53223, g53231, g53251, g53287, g53295,
g5330, g53312, g53356, g53369, g53370, g53382, g53397, g53422, g53458, g53497, g53507, g53548, g53551, g53563, g53570, g53586, g53587, g53605, g53607, g53625, g53701, g53709, g5372, g53722, g53743,
g53765, g53836, g53840, g53851, g53852, g53915, g53927, g53943, g53961, g53985, g54030, g54038, g5405, g54063, g54086, g54104, g54107, g54118, g54147, g5418, g54202, g54217, g54228, g5424, g54251,
g54252, g54272, g54287, g54291, g54318, g5432, g54340, g54367, g54375, g54397, g54403, g54409, g5442, g5446, g54460, g54465, g54493, g54505, g54509, g54534, g54539, g5454, g54542, g54547, g54567,
g54577, g54586, g54588, g54591, g54609, g54617, g5463, g54651, g54653, g54682, g54688, g54692, g54760, g54781, g54791, g54792, g54799, g54819, g54832, g54842, g54858, g54886, g54896, g54900, g5491,
g54964, g54965, g55001, g55023, g55067, g55073, g55087, g55218, g55285, g55292, g55293, g55298, g55299, g55309, g55330, g55363, g55366, g55373, g55435, g55436, g55437, g55451, g55478, g55484, g55497,
g55499, g55518, g55519, g55531, g55533, g55535, g55539, g55548, g55559, g55561, g55562, g55588, g55597, g55607, g5562, g55621, g55634, g55640, g55672, g55710, g55716, g55717, g55743, g55750, g55764,
g55771, g55790, g55791, g55802, g55813, g55878, g55910, g55921, g55940, g55946, g5596, g55973, g56024, g56027, g5605, g56064, g56072, g56077, g56104, g5612, g56136, g56137, g56164, g56176, g56196,
g56223, g5634, g56349, g56358, g5636, g56390, g56392, g56438, g5648, g565, g56507, g56575, g56593, g56595, g56613, g56616, g56617, g56658, g56733, g56764, g56768, g56775, g56826, g56853, g56857,
g56870, g56891, g56910, g56945, g56975, g56995, g57009, g57017, g57033, g57036, g5704, g57062, g57079, g57098, g57135, g57142, g57193, g57198, g57199, g57216, g57234, g57238, g57265, g57282, g57292,
g57308, g57309, g57310, g57322, g57356, g57361, g57368, g57373, g57380, g57455, g57494, g57499, g57519, g5752, g5753, g57553, g5760, g57600, g5769, g57690, g57708, g57718, g57720, g57735, g57755,
g57763, g57793, g57794, g57801, g57841, g5786, g5788, g57888, g57906, g57922, g57924, g57927, g57965, g57973, g5798, g57991, g57996, g57998, g58054, g58077, g58092, g58098, g58100, g58108, g58118,
g5812, g58120, g58123, g58132, g58150, g58153, g58177, g5819, g58190, g58191, g58192, g58203, g58209, g58219, g58240, g58241, g58252, g58253, g58258, g58261, g5829, g58352, g58362, g58366, g58367,
g5837, g58385, g58387, g58397, g58448, g58451, g58477, g58487, g58490, g58589, g58594, g58641, g58653, g58654, g5869, g58691, g58725, g58730, g58769, g5878, g58787, g58792, g58814, g58838, g58869,
g58872, g58894, g58939, g58959, g58972, g58978, g58985, g59023, g59024, g59027, g59036, g59059, g59085, g59109, g59111, g59157, g59162, g59194, g5921, g59298, g59315, g59330, g59331, g59343, g59344,
g59382, g59408, g59456, g59465, g59481, g59511, g5952, g59535, g59543, g5958, g59605, g59667, g59693, g59703, g59718, g59742, g59752, g59755, g59763, g59781, g59782, g59815, g59816, g59879, g59902,
g59907, g59920, g59930, g59942, g59958, g59975, g5998, g59994, g59996, g59998, g59999, g60017, g60040, g60041, g6006, g60077, g60081, g60108, g60111, g60127, g60137, g60142, g60143, g60200, g6021,
g6023, g60243, g60246, g60280, g60318, g60319, g60320, g60321, g60327, g60342, g60356, g60369, g60374, g60397, g60399, g60402, g60408, g60417, g6042, g6043, g6044, g60456, g60460, g60494, g60497,
g60509, g60551, g60609, g60611, g60617, g60634, g60635, g60646, g60647, g60660, g60665, g60684, g60688, g60696, g60697, g60713, g60723, g60740, g60743, g60749, g60792, g60827, g60834, g60838, g60852,
g60858, g60868, g60873, g60874, g60882, g60888, g60900, g60909, g6092, g60962, g60968, g60972, g60998, g61002, g61005, g61020, g61036, g61042, g61050, g61090, g61128, g61133, g61135, g61168, g61175,
g61179, g61181, g61193, g61203, g61214, g61215, g61235, g61244, g61255, g61292, g61299, g61321, g61327, g6133, g61336, g61345, g61391, g61418, g6143, g61441, g61506, g61515, g61546, g61565, g61607,
g61610, g61644, g61672, g61725, g61738, g61768, g61799, g61819, g61847, g61857, g61865, g61866, g6188, g61899, g61919, g61934, g61946, g62010, g62011, g62013, g62033, g62111, g62122, g62126, g62133,
g6214, g62143, g62146, g62147, g62213, g62220, g62258, g6230, g62310, g62334, g62335, g62336, g62355, g62362, g62374, g6238, g62405, g62408, g62440, g62457, g62468, g62491, g62507, g62515, g62570,
g62573, g62575, g62586, g62610, g62625, g62638, g62697, g62701, g62722, g62738, g62777, g62795, g62800, g62838, g62843, g6286, g62860, g62872, g62894, g62896, g62899, g629, g62902, g62937, g62975,
g62985, g62989, g630, g63003, g63042, g63056, g63064, g63076, g63079, g63110, g63144, g63163, g63166, g63173, g63200, g63211, g63212, g63223, g6323, g63230, g63231, g63274, g63304, g63320, g63346,
g63348, g63352, g63400, g63421, g635, g63535, g63578, g63595, g63597, g63609, g63610, g63632, g63645, g63653, g63655, g63674, g63681, g6369, g63691, g63701, g63702, g63713, g63714, g63742, g63744,
g63745, g63759, g63760, g63788, g63817, g63834, g6385, g63854, g6386, g63882, g6389, g63903, g63916, g63932, g63947, g63949, g63952, g63969, g63970, g63988, g63993, g63999, g64037, g64044, g64060,
g6408, g64083, g64084, g64086, g64087, g64148, g6416, g64163, g6421, g64213, g64246, g64273, g64284, g64288, g64295, g64298, g64316, g6432, g64349, g64395, g64409, g64416, g64452, g64499, g64502,
g64515, g64553, g64574, g64579, g64594, g646, g64616, g64629, g64644, g64659, g64679, g64694, g64701, g64709, g64724, g64725, g6475, g64752, g64770, g64785, g64794, g6481, g64813, g64839, g64844,
g64849, g64850, g64853, g64887, g6489, g64900, g64913, g64920, g64970, g64973, g650, g65025, g65035, g65037, g6506, g65061, g65092, g65096, g65167, g6517, g65189, g65278, g65283, g65298, g65302,
g65314, g65322, g65343, g65365, g65370, g65379, g65381, g6539, g65402, g65428, g65432, g65475, g65481, g65490, g65513, g65530, g65533, g65576, g65577, g65582, g65584, g65585, g65611, g65622, g65623,
g65637, g65651, g65661, g65680, g65693, g65753, g6580, g65800, g65804, g65809, g65823, g65841, g65844, g65881, g6589, g65912, g65913, g65920, g65925, g65936, g65937, g65946, g65967, g6597, g65978,
g65987, g65989, g66014, g66024, g66026, g66085, g66104, g66119, g66145, g66150, g66155, g6617, g66176, g66179, g66184, g66185, g66188, g66205, g66251, g66279, g66281, g6630, g66306, g66307, g66312,
g66315, g66357, g66359, g66363, g66390, g66403, g66404, g66427, g66428, g66439, g66451, g66455, g66459, g66465, g66477, g6648, g66504, g6654, g66542, g66555, g66560, g66566, g66568, g66574, g66581,
g6659, g66604, g66611, g66617, g6663, g66678, g66679, g66697, g6670, g66741, g66750, g66806, g66812, g66823, g66828, g66842, g66890, g66894, g66902, g6692, g66929, g6695, g66952, g66970, g670,
g6701, g67011, g67014, g67017, g67071, g67074, g6708, g6713, g67146, g6718, g67193, g67217, g67220, g67224, g67229, g6724, g67240, g673, g67322, g67325, g67337, g6735, g67354, g6736, g67364,
g6741, g67433, g67455, g67460, g67467, g67469, g67487, g67512, g67517, g67534, g67539, g67540, g67561, g67567, g67572, g67587, g6759, g67596, g67604, g67611, g67624, g67628, g67674, g67686, g677,
g67702, g67706, g67710, g67712, g67726, g67742, g67751, g67769, g67772, g67782, g67787, g67823, g67828, g67845, g67865, g67893, g67895, g679, g67903, g67913, g67914, g67958, g67992, g68017, g68040,
g68062, g68064, g68076, g6808, g68083, g68099, g6810, g68121, g68144, g68151, g68152, g68188, g68199, g68204, g68211, g6822, g68226, g6825, g68269, g68291, g68301, g68305, g68310, g68334, g68344,
g68345, g68350, g68359, g6836, g68396, g68403, g68421, g68444, g68483, g68492, g68537, g68557, g68572, g68589, g68598, g6862, g68621, g68626, g68646, g68647, g68652, g68667, g68668, g68682, g68686,
g68707, g6871, g68712, g68715, g68717, g68759, g68813, g68824, g68846, g68849, g6885, g6890, g68905, g68910, g68927, g68944, g68969, g68992, g69002, g69028, g69030, g69035, g69038, g69047, g69053,
g69060, g69061, g69063, g69105, g69108, g69112, g69129, g69133, g69151, g69153, g69185, g69192, g6921, g69218, g6922, g69236, g69260, g69310, g69323, g69333, g69338, g69389, g69420, g69430, g69464,
g69466, g69468, g69489, g69497, g69504, g69541, g69545, g69547, g69566, g69569, g69583, g69598, g69632, g69636, g69640, g69645, g6967, g69678, g69701, g69702, g69754, g69755, g69779, g6980, g69803,
g69815, g69817, g69818, g69819, g69828, g69845, g69859, g69871, g69885, g69974, g69981, g69982, g69991, g70005, g70007, g70028, g70058, g7009, g70108, g70116, g70139, g70145, g70181, g70194, g70216,
g70248, g70252, g70253, g70258, g70268, g7031, g7035, g7037, g70383, g70384, g70385, g70395, g70396, g70438, g70441, g70450, g70452, g70465, g70466, g70484, g7049, g70496, g70502, g7052, g70543,
g70555, g70581, g70585, g706, g70610, g70620, g70657, g7072, g70721, g70748, g70769, g70800, g70818, g70826, g70840, g70842, g70869, g7088, g70898, g70899, g70901, g7099, g70993, g71043, g71078,
g71109, g71115, g71203, g71220, g71229, g71264, g71298, g71358, g71373, g71408, g71410, g71425, g71439, g7151, g71518, g71642, g7167, g71795, g718, g71800, g71809, g71886, g7191, g7193, g71932,
g7198, g72073, g7211, g72134, g72152, g72180, g72248, g72269, g72270, g72315, g72319, g72336, g7234, g72360, g72405, g72408, g72442, g72463, g72465, g72477, g72492, g72521, g72525, g72558, g72593,
g7260, g72604, g72605, g7261, g72612, g7266, g72667, g72674, g72707, g72921, g72938, g72983, g73000, g73043, g73052, g73062, g73118, g73128, g7315, g73160, g73187, g7319, g73205, g73208, g73248,
g73260, g73274, g73351, g73361, g73386, g73398, g73399, g7340, g73410, g73411, g73417, g73472, g73486, g7353, g73547, g73555, g73588, g73592, g73623, g73645, g73672, g73681, g7370, g73706, g7375,
g7379, g7383, g7388, g73894, g73895, g73901, g73922, g73929, g73962, g73991, g74050, g74084, g74103, g74114, g7416, g74164, g74180, g74198, g74200, g74208, g74257, g74264, g74276, g74278, g74284,
g74306, g74321, g74413, g74436, g74439, g7446, g7447, g74482, g7449, g74500, g74538, g74566, g74620, g74662, g74666, g7467, g74756, g74768, g74776, g7478, g74796, g74800, g74804, g74806, g74880,
g74881, g74919, g74949, g74954, g7499, g74997, g75012, g75028, g75031, g75044, g75049, g7505, g75059, g7507, g75085, g75086, g75101, g75144, g75154, g75247, g75277, g75292, g753, g75327, g75338,
g7536, g75449, g75489, g75497, g75498, g7551, g7553, g75547, g75570, g7559, g75660, g75663, g75682, g7571, g75723, g75779, g75798, g7580, g75838, g75861, g75889, g75937, g75953, g7598, g75996,
g76052, g76059, g76060, g76069, g76083, g76122, g76157, g76163, g76183, g76184, g76185, g76194, g76270, g76330, g76333, g76363, g76399, g76405, g76429, g76469, g76475, g76478, g7649, g7651, g76524,
g76547, g76568, g7658, g76623, g76645, g76655, g76656, g76710, g7672, g76741, g76743, g76746, g76775, g768, g76848, g76991, g7706, g77171, g77189, g77282, g77283, g77293, g77377, g77378, g77398,
g77406, g77407, g77417, g77450, g775, g77555, g77565, g77571, g77632, g77633, g77646, g77681, g77792, g77793, g77807, g77840, g77872, g77875, g77901, g77921, g77944, g7796, g77977, g78045, g78193,
g78209, g78220, g78256, g78305, g78348, g7836, g7837, g78378, g78420, g78421, g7848, g78488, g78509, g78530, g78533, g78563, g78566, g78575, g78614, g78618, g78656, g78755, g78792, g78920, g78945,
g78978, g78979, g79137, g79150, g79161, g7917, g7923, g79265, g7939, g79466, g79469, g79483, g79499, g79529, g79530, g79649, g79650, g79663, g79734, g79742, g79768, g79776, g7986, g79864, g79866,
g79878, g79902, g79906, g79944, g7996, g79963, g80034, g8005, g80053, g8007, g8014, g80147, g80175, g8022, g80242, g807, g8072, g8094, g8104, g8112, g815, g8167, g8172, g8177, g8195,
g8200, g8208, g8214, g8244, g825, g8253, g8258, g8262, g8264, g8266, g8277, g8292, g8295, g8310, g8320, g8353, g8357, g8394, g84, g8429, g8484, g8493, g8495, g8497, g850,
g8541, g8590, g8598, g8675, g8695, g8729, g8744, g8768, g8785, g8787, g8788, g8793, g8815, g8840, g8851, g8853, g8885, g8909, g8932, g8944, g8962, g8989, g9002, g9009, g9011,
g9029, g9033, g9047, g908, g9093, g9101, g9107, g9108, g9128, g9130, g9157, g9187, g9194, g9198, g9214, g9225, g9248, g9277, g9291, g9327, g9332, g9353, g9407, g9418, g9421,
g9423, g9433, g9441, g9453, g9457, g9467, g9476, g9493, g9498, g9523, g9553, g9559, g9577, g9594, g9606, g961, g962, g9628, g9633, g9652, g9655, g9688, g9690, g9746, g9748,
g9778, g9779, g9810, g983, g9875, g9877, g9887, g9905, g9912, g9941, g9972, g9980, maker-scaffold00002-augustus-gene-0.40, maker-scaffold00002-augustus-gene-0.41, maker-scaffold00002-snap-gene-3.26, maker-scaffold00003-augustus-gene-0.40, maker-scaffold00004-augustus-gene-3.14, maker-scaffold00005-augustus-gene-0.27, maker-scaffold00005-augustus-gene-1.40, maker-scaffold00009-snap-gene-0.38, maker-scaffold00011-snap-gene-0.31, maker-scaffold00014-snap-gene-0.23, maker-scaffold00016-snap-gene-1.31, maker-scaffold00019-snap-gene-0.43, maker-scaffold00022-augustus-gene-0.38,
maker-scaffold00022-augustus-gene-1.33, maker-scaffold00023-augustus-gene-1.28, maker-scaffold00024-snap-gene-0.43, maker-scaffold00025-augustus-gene-1.38, maker-scaffold00026-snap-gene-1.44, maker-scaffold00027-snap-gene-1.29, maker-scaffold00028-snap-gene-1.55, maker-scaffold00032-augustus-gene-0.16, maker-scaffold00033-snap-gene-0.22, maker-scaffold00036-augustus-gene-1.33, maker-scaffold00038-snap-gene-1.32, maker-scaffold00040-snap-gene-0.45, maker-scaffold00043-augustus-gene-1.40, maker-scaffold00045-snap-gene-1.66, maker-scaffold00045-snap-gene-1.67, maker-scaffold00058-augustus-gene-1.27, maker-scaffold00060-snap-gene-1.69, maker-scaffold00063-snap-gene-1.49, maker-scaffold00065-augustus-gene-1.27, maker-scaffold00069-snap-gene-1.76, maker-scaffold00071-augustus-gene-1.29, maker-scaffold00078-snap-gene-0.48, maker-scaffold00078-snap-gene-0.50, maker-scaffold00078-snap-gene-1.48, maker-scaffold00083-augustus-gene-1.38,
maker-scaffold00091-snap-gene-0.43, maker-scaffold00091-snap-gene-1.40, maker-scaffold00093-snap-gene-0.50, maker-scaffold00094-snap-gene-1.47, maker-scaffold00097-augustus-gene-0.32, maker-scaffold00105-augustus-gene-0.37, maker-scaffold00107-augustus-gene-0.53, maker-scaffold00109-augustus-gene-0.35, maker-scaffold00111-augustus-gene-0.27, maker-scaffold00111-snap-gene-0.32, maker-scaffold00112-augustus-gene-1.40, maker-scaffold00114-snap-gene-1.22, maker-scaffold00115-augustus-gene-1.23, maker-scaffold00117-augustus-gene-1.36, maker-scaffold00121-augustus-gene-1.31, maker-scaffold00123-snap-gene-0.40, maker-scaffold00125-snap-gene-0.44, maker-scaffold00129-augustus-gene-1.24, maker-scaffold00130-augustus-gene-0.27, maker-scaffold00131-snap-gene-0.50, maker-scaffold00133-snap-gene-0.44, maker-scaffold00134-augustus-gene-1.24, maker-scaffold00134-snap-gene-1.30, maker-scaffold00142-snap-gene-0.21, maker-scaffold00144-snap-gene-1.28,
maker-scaffold00156-snap-gene-0.33, maker-scaffold00159-snap-gene-1.23, maker-scaffold00161-snap-gene-1.31, maker-scaffold00163-augustus-gene-1.31, maker-scaffold00164-snap-gene-1.58, maker-scaffold00167-augustus-gene-0.41, maker-scaffold00169-augustus-gene-1.33, maker-scaffold00173-augustus-gene-0.38, maker-scaffold00176-snap-gene-1.25, maker-scaffold00177-augustus-gene-0.30, maker-scaffold00186-snap-gene-0.41, maker-scaffold00199-snap-gene-0.30, maker-scaffold00200-snap-gene-1.6, maker-scaffold00203-augustus-gene-1.18, maker-scaffold00204-snap-gene-0.35, maker-scaffold00211-augustus-gene-0.40, maker-scaffold00212-snap-gene-1.32, maker-scaffold00215-augustus-gene-0.35, maker-scaffold00217-augustus-gene-0.29, maker-scaffold00218-snap-gene-0.38, maker-scaffold00228-snap-gene-0.34, maker-scaffold00228-snap-gene-1.40, maker-scaffold00229-augustus-gene-0.44, maker-scaffold00234-snap-gene-0.30, maker-scaffold00237-snap-gene-0.41,
maker-scaffold00239-augustus-gene-1.22, maker-scaffold00249-augustus-gene-0.27, maker-scaffold00253-snap-gene-0.42, maker-scaffold00255-augustus-gene-1.13, maker-scaffold00256-augustus-gene-0.32, maker-scaffold00256-snap-gene-1.21, maker-scaffold00259-snap-gene-1.21, maker-scaffold00263-augustus-gene-0.31, maker-scaffold00266-augustus-gene-0.36, maker-scaffold00268-snap-gene-0.40, maker-scaffold00278-augustus-gene-0.34, maker-scaffold00279-snap-gene-0.37, maker-scaffold00287-snap-gene-1.28, maker-scaffold00289-augustus-gene-0.30, maker-scaffold00289-augustus-gene-0.31, maker-scaffold00295-augustus-gene-0.26, maker-scaffold00297-snap-gene-1.22, maker-scaffold00300-snap-gene-1.27, maker-scaffold00302-augustus-gene-0.40, maker-scaffold00305-snap-gene-0.41, maker-scaffold00318-augustus-gene-1.24, maker-scaffold00318-snap-gene-1.26, maker-scaffold00319-augustus-gene-0.37, maker-scaffold00321-augustus-gene-1.10, maker-scaffold00323-augustus-gene-0.48,
maker-scaffold00323-snap-gene-0.52, maker-scaffold00323-snap-gene-1.18, maker-scaffold00325-snap-gene-0.41, maker-scaffold00331-snap-gene-1.16, maker-scaffold00332-snap-gene-0.49, maker-scaffold00335-augustus-gene-0.47, maker-scaffold00349-snap-gene-1.31, maker-scaffold00350-snap-gene-0.33, maker-scaffold00358-augustus-gene-0.46, maker-scaffold00358-augustus-gene-1.16, maker-scaffold00364-snap-gene-0.53, maker-scaffold00365-snap-gene-1.16, maker-scaffold00368-snap-gene-0.41, maker-scaffold00369-snap-gene-0.30, maker-scaffold00372-augustus-gene-1.14, maker-scaffold00378-augustus-gene-1.21, maker-scaffold00386-augustus-gene-1.15, maker-scaffold00386-snap-gene-0.25, maker-scaffold00393-snap-gene-0.32, maker-scaffold00394-augustus-gene-0.35, maker-scaffold00394-augustus-gene-1.26, maker-scaffold00399-snap-gene-1.20, maker-scaffold00407-snap-gene-1.26, maker-scaffold00410-snap-gene-0.59, maker-scaffold00413-snap-gene-0.44,
maker-scaffold00423-snap-gene-1.9, maker-scaffold00427-augustus-gene-1.19, maker-scaffold00432-snap-gene-0.37, maker-scaffold00441-augustus-gene-1.20, maker-scaffold00441-snap-gene-1.21, maker-scaffold00443-snap-gene-1.23, maker-scaffold00445-augustus-gene-0.57, maker-scaffold00458-snap-gene-0.44, maker-scaffold00463-augustus-gene-0.26, maker-scaffold00467-snap-gene-0.37, maker-scaffold00485-augustus-gene-0.39, maker-scaffold00486-snap-gene-0.45, maker-scaffold00491-augustus-gene-1.12, maker-scaffold00493-snap-gene-0.32, maker-scaffold00504-augustus-gene-0.19, maker-scaffold00505-augustus-gene-0.42, maker-scaffold00506-augustus-gene-0.28, maker-scaffold00507-augustus-gene-0.42, maker-scaffold00508-augustus-gene-1.16, maker-scaffold00511-snap-gene-0.45, maker-scaffold00514-augustus-gene-0.34, maker-scaffold00516-augustus-gene-0.32, maker-scaffold00522-snap-gene-0.40, maker-scaffold00526-augustus-gene-1.4, maker-scaffold00531-augustus-gene-0.39,
maker-scaffold00547-augustus-gene-0.26, maker-scaffold00549-augustus-gene-0.34, maker-scaffold00551-snap-gene-0.49, maker-scaffold00562-augustus-gene-1.3, maker-scaffold00566-snap-gene-0.51, maker-scaffold00567-augustus-gene-0.49, maker-scaffold00574-augustus-gene-0.29, maker-scaffold00580-augustus-gene-0.30, maker-scaffold00588-augustus-gene-0.46, maker-scaffold00592-augustus-gene-1.9, maker-scaffold00593-augustus-gene-0.48, maker-scaffold00598-snap-gene-0.53, maker-scaffold00601-augustus-gene-0.24, maker-scaffold00602-augustus-gene-0.54, maker-scaffold00615-augustus-gene-0.52, maker-scaffold00616-snap-gene-0.54, maker-scaffold00619-augustus-gene-0.20, maker-scaffold00621-snap-gene-0.41, maker-scaffold00624-snap-gene-0.39, maker-scaffold00625-snap-gene-0.46, maker-scaffold00636-snap-gene-0.39, maker-scaffold00640-augustus-gene-0.48, maker-scaffold00642-augustus-gene-0.52, maker-scaffold00645-augustus-gene-0.40, maker-scaffold00652-augustus-gene-0.34,
maker-scaffold00655-snap-gene-0.61, maker-scaffold00657-snap-gene-0.38, maker-scaffold00661-augustus-gene-0.36, maker-scaffold00671-augustus-gene-0.32, maker-scaffold00672-augustus-gene-0.33, maker-scaffold00676-augustus-gene-0.35, maker-scaffold00678-augustus-gene-0.21, maker-scaffold00679-augustus-gene-0.44, maker-scaffold00687-augustus-gene-0.35, maker-scaffold00687-snap-gene-0.41, maker-scaffold00687-snap-gene-0.42, maker-scaffold00694-augustus-gene-0.57, maker-scaffold00726-augustus-gene-0.25, maker-scaffold00728-augustus-gene-0.32, maker-scaffold00730-augustus-gene-0.36, maker-scaffold00731-snap-gene-0.27, maker-scaffold00737-snap-gene-0.40, maker-scaffold00738-augustus-gene-0.29, maker-scaffold00744-augustus-gene-0.57, maker-scaffold00751-augustus-gene-0.29, maker-scaffold00751-augustus-gene-0.33, maker-scaffold00754-snap-gene-0.39, maker-scaffold00760-snap-gene-0.43, maker-scaffold00760-snap-gene-0.44, maker-scaffold00761-augustus-gene-0.50,
maker-scaffold00761-snap-gene-0.53, maker-scaffold00765-snap-gene-0.26, maker-scaffold00767-snap-gene-0.29, maker-scaffold00773-snap-gene-0.35, maker-scaffold00774-augustus-gene-0.47, maker-scaffold00805-augustus-gene-0.56, maker-scaffold00805-snap-gene-0.59, maker-scaffold00807-augustus-gene-0.24, maker-scaffold00816-augustus-gene-0.43, maker-scaffold00818-augustus-gene-0.55, maker-scaffold00818-snap-gene-0.62, maker-scaffold00822-snap-gene-0.55, maker-scaffold00823-augustus-gene-0.46, maker-scaffold00824-augustus-gene-0.20, maker-scaffold00828-snap-gene-0.36, maker-scaffold00829-snap-gene-0.40, maker-scaffold00830-augustus-gene-0.42, maker-scaffold00832-snap-gene-0.68, maker-scaffold00848-snap-gene-0.40, maker-scaffold00850-snap-gene-0.50, maker-scaffold00851-augustus-gene-0.48, maker-scaffold00852-augustus-gene-0.17, maker-scaffold00859-augustus-gene-0.50, maker-scaffold00859-augustus-gene-0.54, maker-scaffold00866-augustus-gene-0.42,
maker-scaffold00882-augustus-gene-0.38, maker-scaffold00883-augustus-gene-0.28, maker-scaffold00887-augustus-gene-0.40, maker-scaffold00894-augustus-gene-0.35, maker-scaffold00908-augustus-gene-0.30, maker-scaffold00912-snap-gene-0.53, maker-scaffold00915-augustus-gene-0.27, maker-scaffold00917-augustus-gene-0.34, maker-scaffold00931-snap-gene-0.47, maker-scaffold00935-snap-gene-0.31, maker-scaffold00940-snap-gene-0.44, maker-scaffold00944-augustus-gene-0.26, maker-scaffold00946-snap-gene-0.50, maker-scaffold00948-snap-gene-0.49, maker-scaffold00950-augustus-gene-0.28, maker-scaffold00950-augustus-gene-0.30, maker-scaffold00951-snap-gene-0.36, maker-scaffold00954-snap-gene-0.34, maker-scaffold00955-snap-gene-0.27, maker-scaffold00959-snap-gene-0.49, maker-scaffold00962-augustus-gene-0.40, maker-scaffold00962-snap-gene-0.44, maker-scaffold00971-snap-gene-0.46, maker-scaffold00972-augustus-gene-0.33, maker-scaffold00974-augustus-gene-0.30,
maker-scaffold00978-augustus-gene-0.39, maker-scaffold00978-snap-gene-0.46, maker-scaffold00978-snap-gene-0.47, maker-scaffold00979-augustus-gene-0.29, maker-scaffold01005-augustus-gene-0.38, maker-scaffold01008-augustus-gene-0.41, maker-scaffold01011-augustus-gene-0.41, maker-scaffold01013-augustus-gene-0.30, maker-scaffold01014-augustus-gene-0.38, maker-scaffold01014-augustus-gene-0.39, maker-scaffold01015-augustus-gene-0.36, maker-scaffold01016-augustus-gene-0.34, maker-scaffold01024-augustus-gene-0.33, maker-scaffold01024-snap-gene-0.36, maker-scaffold01046-snap-gene-0.26, maker-scaffold01056-snap-gene-0.39, maker-scaffold01058-augustus-gene-1.14, maker-scaffold01060-augustus-gene-0.23, maker-scaffold01061-snap-gene-0.32, maker-scaffold01063-snap-gene-0.44, maker-scaffold01076-snap-gene-0.35, maker-scaffold01085-snap-gene-0.50, maker-scaffold01090-snap-gene-0.39, maker-scaffold01092-snap-gene-0.48, maker-scaffold01095-augustus-gene-0.36,
maker-scaffold01100-snap-gene-0.37, maker-scaffold01106-augustus-gene-0.44, maker-scaffold01110-augustus-gene-0.32, maker-scaffold01123-snap-gene-0.39, maker-scaffold01123-snap-gene-0.45, maker-scaffold01124-snap-gene-0.30, maker-scaffold01124-snap-gene-0.32, maker-scaffold01125-snap-gene-0.53, maker-scaffold01126-augustus-gene-0.34, maker-scaffold01127-augustus-gene-0.46, maker-scaffold01140-snap-gene-0.41, maker-scaffold01141-augustus-gene-0.27, maker-scaffold01141-augustus-gene-0.29, maker-scaffold01143-augustus-gene-0.37, maker-scaffold01148-snap-gene-0.47, maker-scaffold01149-augustus-gene-0.49, maker-scaffold01151-augustus-gene-0.29, maker-scaffold01151-snap-gene-0.30, maker-scaffold01177-snap-gene-0.42, maker-scaffold01178-augustus-gene-0.35, maker-scaffold01180-snap-gene-0.40, maker-scaffold01190-augustus-gene-0.27, maker-scaffold01192-snap-gene-0.22, maker-scaffold01194-augustus-gene-0.43, maker-scaffold01204-augustus-gene-0.40
